# Pyrimidine metabolism - Xenopus tropicalis (tropical clawed frog)
KEGG pathway xtr00240
Organism: Xenopus tropicalis (tropical clawed frog) (Eukaryotes > Animals > Amphibians > Anura)
The steps and any description are KEGG's general ones. This genome's genes are matched to them by orthology.
Class: Metabolism > Nucleotide metabolism

## Pyrimidine degradation, uracil => beta-alanine, thymine => 3-aminoisobutanoate (module M00046, complete in this genome)
Step 1: Uracil <=> 5,6-Dihydrouracil. 5,6-Dihydrouracil + NADP+ <=> Uracil + NADPH + H+ (R00978, EC 1.3.1.2). Catalysed by dihydropyrimidine dehydrogenase (NADP+): dpyd (734021).
Step 2: 5,6-Dihydrouracil <=> 3-Ureidopropionate. 5,6-Dihydrouracil + H2O <=> 3-Ureidopropionate (R02269, EC 3.5.2.2). Catalysed by dihydropyrimidinase: dpys (100491365).
Step 3: 3-Ureidopropionate => beta-Alanine. 3-Ureidopropionate + H2O <=> beta-Alanine + CO2 + Ammonia (R00905, EC 3.5.1.6). Catalysed by beta-ureidopropionase: upb1 (100145317).
Step 4: New starting compound: Thymine <=> (R)-5,6-Dihydrothymine. (R)-5,6-Dihydrothymine + NADP+ <=> Thymine + NADPH + H+ (R01415, EC 1.3.1.2). Catalysed by dihydropyrimidine dehydrogenase (NADP+): dpyd.
Step 5: (R)-5,6-Dihydrothymine <=> (R)-3-Ureidoisobutyrate. (R)-5,6-Dihydrothymine + H2O <=> (R)-3-Ureidoisobutyrate (R03055, EC 3.5.2.2). Catalysed by dihydropyrimidinase: dpys.
Step 6: (R)-3-Ureidoisobutyrate => (R)-3-Amino-2-methylpropanoate. (R)-3-Ureidoisobutyrate + H2O <=> (R)-3-Amino-2-methylpropanoate + CO2 + Ammonia (R04666, EC 3.5.1.6). Catalysed by beta-ureidopropionase: upb1.

## Pyrimidine deoxyribonucleotide biosynthesis, UDP => dTTP (module M00938, complete in this genome)
Step 1: UDP => dUDP. dUDP + Thioredoxin disulfide + H2O <=> Thioredoxin + UDP (R02018, EC 1.17.4.1). Catalysed by ribonucleoside-diphosphate reductase subunit M1: rrm1 (100145720); ribonucleoside-diphosphate reductase subunit M2: rrm2 (394645), rrm2.2 (493274), rrm2b (100144925).
Step 2: dUDP <=> dUTP. ATP + dUDP <=> ADP + dUTP (R02331, EC 2.7.4.6). Catalysed by nucleoside-diphosphate kinase: nme2 (448725), nme3 (448695), nme6 (100170458), nme7 (394498), nme4 (734101); adenylate/nucleoside-diphosphate kinase: ak9 (100144994).
Step 3: dUTP => dUMP. dUTP + H2O <=> dUMP + Diphosphate (R02100, EC 3.6.1.23). Catalysed by dUTP diphosphatase: dut (101733437).
Step 4: dUMP => dTMP. dUMP + 5,10-Methylenetetrahydrofolate <=> Dihydrofolate + dTMP (R02101, EC 2.1.1.45). Catalysed by thymidylate synthase: tyms (780313).
Step 5: dTMP => dTDP. ATP + dTMP <=> ADP + dTDP (R02094, EC 2.7.4.9). Catalysed by dTMP kinase: dtymk (448574).
Step 6: dTDP <=> dTTP. ATP + dTDP <=> ADP + dTTP (R02093, EC 2.7.4.6). Catalysed by nucleoside-diphosphate kinase: nme2, nme3, nme6, nme7, nme4; adenylate/nucleoside-diphosphate kinase: ak9.

## Pyrimidine ribonucleotide biosynthesis, UMP => UDP/UTP,CDP/CTP (module M00052, complete in this genome)
Step 1: UMP <=> UDP. ATP + UMP <=> ADP + UDP (R00158, EC 2.7.4.14). Catalysed by UMP-CMP kinase: cmpk1 (733534); UMP-CMP kinase 2, mitochondrial: cmpk2 (100493600).
Step 2: UDP <=> UTP. ATP + UDP <=> ADP + UTP (R00156, EC 2.7.4.6). Catalysed by nucleoside-diphosphate kinase: nme2, nme3, nme6, nme7, nme4; adenylate/nucleoside-diphosphate kinase: ak9.
Step 3: UTP => CTP. ATP + UTP + Ammonia <=> ADP + Orthophosphate + CTP (R00571, EC 6.3.4.2). Catalysed by CTP synthase: ctps2 (100145472), ctps1 (100379698). Alternatively: ATP + UTP + L-Glutamine + H2O <=> ADP + Orthophosphate + CTP + L-Glutamate (R00573, EC 6.3.4.2). Catalysed by CTP synthase: ctps2, ctps1.
Step 4: CTP <=> CDP. ATP + CDP <=> ADP + CTP (R00570, EC 2.7.4.6). Catalysed by nucleoside-diphosphate kinase: nme2, nme3, nme6, nme7, nme4; adenylate/nucleoside-diphosphate kinase: ak9.

## Deoxyribonucleotide biosynthesis, ADP/GDP/CDP/UDP => dATP/dGTP/dCTP/dUTP (module M00053, complete in this genome)
Step 1: ADP => dADP. dADP + Thioredoxin disulfide + H2O <=> Thioredoxin + ADP (R02017, EC 1.17.4.1). Catalysed by ribonucleoside-diphosphate reductase subunit M1: rrm1; ribonucleoside-diphosphate reductase subunit M2: rrm2, rrm2.2, rrm2b.
Step 2: dADP => dATP. ATP + dADP <=> ADP + dATP (R01137, EC 2.7.4.6). Catalysed by nucleoside-diphosphate kinase: nme2, nme3, nme6, nme7, nme4; adenylate/nucleoside-diphosphate kinase: ak9.
Step 3: New starting compound: GDP => dGDP. dGDP + Thioredoxin disulfide + H2O <=> GDP + Thioredoxin (R02019, EC 1.17.4.1). Catalysed by ribonucleoside-diphosphate reductase subunit M1: rrm1; ribonucleoside-diphosphate reductase subunit M2: rrm2, rrm2.2, rrm2b.
Step 4: dGDP => dGTP. ATP + dGDP <=> ADP + dGTP (R01857, EC 2.7.4.6). Catalysed by nucleoside-diphosphate kinase: nme2, nme3, nme6, nme7, nme4; adenylate/nucleoside-diphosphate kinase: ak9.
Step 5: New starting compound: CDP => dCDP. dCDP + Thioredoxin disulfide + H2O <=> Thioredoxin + CDP (R02024, EC 1.17.4.1). Catalysed by ribonucleoside-diphosphate reductase subunit M1: rrm1; ribonucleoside-diphosphate reductase subunit M2: rrm2, rrm2.2, rrm2b.
Step 6: dCDP <=> dCTP. ATP + dCDP <=> ADP + dCTP (R02326, EC 2.7.4.6). Catalysed by nucleoside-diphosphate kinase: nme2, nme3, nme6, nme7, nme4; adenylate/nucleoside-diphosphate kinase: ak9.
Step 7: New starting compound: UDP => dUDP. Reaction R02018 (rrm1, rrm2, rrm2.2, rrm2b), as in step 1 of module M00938.
Step 8: dUDP <=> dUTP. Reaction R02331 (nme2, nme3, nme6, nme7, nme4, ak9), as in step 2 of module M00938.

## De novo pyrimidine biosynthesis, glutamine (+ PRPP) => UMP (module M00051, partly present)
Step 1: L-Glutamine => Carbamoyl phosphate. 2 ATP + L-Glutamine + HCO3- + H2O <=> 2 ADP + Orthophosphate + L-Glutamate + Carbamoyl phosphate (R00575, EC 6.3.5.5). Catalysed by carbamoyl-phosphate synthase / aspartate carbamoyltransferase / dihydroorotase: cad (100125119).
Step 2: Carbamoyl phosphate => N-Carbamoyl-L-aspartate. Carbamoyl phosphate + L-Aspartate <=> Orthophosphate + N-Carbamoyl-L-aspartate (R01397, EC 2.1.3.2). Catalysed by carbamoyl-phosphate synthase / aspartate carbamoyltransferase / dihydroorotase: cad.
Step 3: N-Carbamoyl-L-aspartate <=> (S)-Dihydroorotate. (S)-Dihydroorotate + H2O <=> N-Carbamoyl-L-aspartate (R01993, EC 3.5.2.3). Catalysed by carbamoyl-phosphate synthase / aspartate carbamoyltransferase / dihydroorotase: cad.
Step 4: (S)-Dihydroorotate <=> Orotate. (S)-Dihydroorotate + Quinone <=> Orotate + Hydroquinone (R01868, EC 1.3.5.2). Catalysed by dihydroorotate dehydrogenase: dhodh (594963).
Step 5: Orotate + 5-Phospho-alpha-D-ribose 1-diphosphate <=> Orotidine 5'-phosphate. Orotidine 5'-phosphate + Diphosphate <=> Orotate + 5-Phospho-alpha-D-ribose 1-diphosphate (R01870, EC 2.4.2.10). Catalysed by uridine monophosphate synthetase: umps (496817).
Step 6: Orotidine 5'-phosphate => UMP. Orotidine 5'-phosphate <=> UMP + CO2 (R00965, EC 4.1.1.23). Catalysed by uridine monophosphate synthetase: umps.

## Further reactions
* UMP => Uridine. UMP + H2O <=> Uridine + Orthophosphate (R00963, EC 3.1.3.5). Catalysed by 5'-nucleotidase: nt5m (448172), nt5c1b (394700), nt5c2 (548490), nt5c1a (100495335), nt5dc4 (100496104); 5'-nucleotidase: nt5e (100489347).
* Uridine => UMP. ATP + Uridine <=> ADP + UMP (R00964, EC 2.7.1.48). Catalysed by uridine kinase: uck2 (100145292), uckl1 (548589), uck1 (100491950), uckl1 (116407971).
* Uracil <=> Pseudouridine 5'-phosphate. Uracil + D-Ribose 5-phosphate <=> Pseudouridine 5'-phosphate + H2O (R01055, EC 4.2.1.70). Catalysed by pseudouridylate synthase / pseudouridine kinase: 100485794.
* Uridine => UMP. UTP + Uridine <=> UDP + UMP (R00967). Catalysed by uridine kinase: uck2, uckl1, uck1.
* Uridine => UMP. GTP + Uridine <=> GDP + UMP (R00968, EC 2.7.1.48). Catalysed by uridine kinase: uck2, uckl1, uck1.
* Uridine => UMP. ITP + Uridine <=> IDP + UMP (R00970). Catalysed by uridine kinase: uck2, uckl1, uck1.
* Uridine <=> Uracil. Uridine + Orthophosphate <=> Uracil + alpha-D-Ribose 1-phosphate (R01876, EC 2.4.2.3). Catalysed by uridine phosphorylase: upp2 (493536), upp1 (496532).
* Uridine => UMP. dGTP + Uridine <=> dGDP + UMP (R01880). Catalysed by uridine kinase: uck2, uckl1, uck1.
* Uridine => UMP. dTTP + Uridine <=> dTDP + UMP (R02097). Catalysed by uridine kinase: uck2, uckl1, uck1.
* Uridine => UMP. dCTP + Uridine <=> dCDP + UMP (R02327). Catalysed by uridine kinase: uck2, uckl1, uck1.
* Uridine => UMP. dUTP + Uridine <=> dUDP + UMP (R02332). Catalysed by uridine kinase: uck2, uckl1, uck1.
* UDP => UMP. UDP + H2O <=> UMP + Orthophosphate (R00155, EC 3.6.1.5, 3.6.1.6). Catalysed by apyrase: entpd1 (448501), entpd3 (100125010), entpd8 (733458); ectonucleoside triphosphate diphosphohydrolase 5/6: entpd5 (677734), entpd6 (677735); soluble calcium-activated nucleotidase 1: cant1 (394537); ectonucleoside triphosphate diphosphohydrolase 4: entpd4 (677731).
* dUMP => dUDP. ATP + dUMP <=> ADP + dUDP (R02098, EC 2.7.4.9). Catalysed by dTMP kinase: dtymk.
* dUMP => Deoxyuridine. dUMP + H2O <=> Deoxyuridine + Orthophosphate (R02102, EC 3.1.3.5, 3.1.3.89). Catalysed by 5'-nucleotidase: nt5m, nt5c1b, nt5c2, nt5c1a, nt5dc4; 5'-deoxynucleotidase: hddc2 (100379693); 5'-nucleotidase: nt5e.
* Deoxyuridine => dUMP. ATP + Deoxyuridine <=> ADP + dUMP (R02099, EC 2.7.1.21). Catalysed by thymidine kinase: tk1 (496942), tk2 (549642).
* Deoxyuridine <=> Uracil. Deoxyuridine + Orthophosphate <=> Uracil + 2-Deoxy-D-ribose 1-phosphate (R02484, EC 2.4.2.3, 2.4.2.4). Catalysed by uridine phosphorylase: upp2, upp1; thymidine phosphorylase: tymp (100145512).
* dTMP => Thymidine. dTMP + H2O <=> Thymidine + Orthophosphate (R01569, EC 3.1.3.5, 3.1.3.89). Catalysed by 5'-nucleotidase: nt5m, nt5c1b, nt5c2, nt5c1a, nt5dc4; 5'-deoxynucleotidase: hddc2; 5'-nucleotidase: nt5e.
* Thymidine => dTMP. ATP + Thymidine <=> ADP + dTMP (R01567, EC 2.7.1.21). Catalysed by thymidine kinase: tk1, tk2.
* Thymidine <=> Thymine + 2-Deoxy-D-ribose 1-phosphate. Thymidine + Orthophosphate <=> Thymine + 2-Deoxy-D-ribose 1-phosphate (R01570, EC 2.4.2.4). Catalysed by thymidine phosphorylase: tymp.
* dTDP => dTMP. dTDP + H2O <=> dTMP + Orthophosphate (R02092, EC 3.6.1.5). Catalysed by apyrase: entpd1, entpd3, entpd8.
* dTTP => dTDP. dTTP + H2O <=> dTDP + Orthophosphate (R02095, EC 3.6.1.5). Catalysed by apyrase: entpd1, entpd3, entpd8.
* dTTP => dTMP. dTTP + H2O <=> dTMP + Diphosphate (R11323, EC 3.6.1.9, 3.6.1.-). Catalysed by ectonucleotide pyrophosphatase/phosphodiesterase family member 1/3: enpp1 (100422807), enpp3 (100422808); putative bifunctional nucleoside triphosphate pyrophosphatase / methyltransferase: asmtl (548765).
* UTP => UDP. UTP + H2O <=> UDP + Orthophosphate (R00159, EC 3.6.1.5). Catalysed by apyrase: entpd1, entpd3, entpd8.
* UTP => UMP. UTP + H2O <=> UMP + Diphosphate (R00662, EC 3.6.1.9, 3.6.1.-). Catalysed by ectonucleotide pyrophosphatase/phosphodiesterase family member 1/3: enpp1, enpp3; putative bifunctional nucleoside triphosphate pyrophosphatase / methyltransferase: asmtl.
* CTP => CMP. CTP + H2O <=> CMP + Diphosphate (R00515, EC 3.6.1.9, 3.6.1.-). Catalysed by ectonucleotide pyrophosphatase/phosphodiesterase family member 1/3: enpp1, enpp3; putative bifunctional nucleoside triphosphate pyrophosphatase / methyltransferase: asmtl.
* Cytidine => CMP. ATP + Cytidine <=> ADP + CMP (R00513, EC 2.7.1.48). Catalysed by uridine kinase: uck2, uckl1, uck1.
* CMP => Cytidine. CMP + H2O <=> Cytidine + Orthophosphate (R00511, EC 3.1.3.5, 3.1.3.91). Catalysed by 5'-nucleotidase: nt5m, nt5c1b, nt5c2, nt5c1a, nt5dc4; 5'-nucleotidase: nt5e; 7-methylguanosine nucleotidase: nt5c3a (100145170), nt5c3b (100170453).
* Cytidine => CMP. UTP + Cytidine <=> UDP + CMP (R00516). Catalysed by uridine kinase: uck2, uckl1, uck1.
* CMP <=> CDP. ATP + CMP <=> ADP + CDP (R00512, EC 2.7.4.14). Catalysed by UMP-CMP kinase: cmpk1; UMP-CMP kinase 2, mitochondrial: cmpk2.
* CDP => CMP. CDP + H2O <=> CMP + Orthophosphate (R00514, EC 3.6.1.5). Catalysed by apyrase: entpd1, entpd3, entpd8.
* dCTP => dCMP. dCTP + H2O <=> dCMP + Diphosphate (R01668, EC 3.6.1.12). Catalysed by dCTP diphosphatase: dctpp1 (493314).
* dCMP => dUMP. dCMP + H2O <=> dUMP + Ammonia (R01663, EC 3.5.4.12). Catalysed by dCMP deaminase: dctd (549019).
* dCMP => Deoxycytidine. dCMP + H2O <=> Deoxycytidine + Orthophosphate (R01664, EC 3.1.3.5, 3.1.3.89). Catalysed by 5'-nucleotidase: nt5m, nt5c1b, nt5c2, nt5c1a, nt5dc4; 5'-deoxynucleotidase: hddc2; 5'-nucleotidase: nt5e.
* Deoxycytidine => dCMP. ATP + Deoxycytidine <=> ADP + dCMP (R01666, EC 2.7.1.74). Catalysed by deoxycitidine/deoxyadenosine/deoxyguanosine kinase: dck (594934), dck.2 (549546).
* dCMP <=> dCDP. ATP + dCMP <=> ADP + dCDP (R01665, EC 2.7.4.14). Catalysed by UMP-CMP kinase: cmpk1; UMP-CMP kinase 2, mitochondrial: cmpk2.
* 2'-Deoxy-5-hydroxymethylcytidine-5'-diphosphate => 2'-Deoxy-5-hydroxymethylcytidine-5'-triphosphate. 2'-Deoxy-5-hydroxymethylcytidine-5'-diphosphate + ATP <=> 2'-Deoxy-5-hydroxymethylcytidine-5'-triphosphate + ADP (R00139, EC 2.7.4.6). Catalysed by nucleoside-diphosphate kinase: nme2, nme3, nme6, nme7, nme4.
* Deoxycytidine => Deoxyuridine. Deoxycytidine + H2O <=> Deoxyuridine + Ammonia (R02485, EC 3.5.4.5). Catalysed by cytidine deaminase: cda (549971).
* Cytidine => CMP. GTP + Cytidine <=> GDP + CMP (R00517, EC 2.7.1.48). Catalysed by uridine kinase: uck2, uckl1, uck1.
* Cytidine => CMP. dATP + Cytidine <=> dADP + CMP (R01548). Catalysed by uridine kinase: uck2, uckl1, uck1.
* Cytidine => Uridine. Cytidine + H2O <=> Uridine + Ammonia (R01878, EC 3.5.4.5). Catalysed by cytidine deaminase: cda.
* Cytidine => CMP. dGTP + Cytidine <=> dGDP + CMP (R02091). Catalysed by uridine kinase: uck2, uckl1, uck1.
* Cytidine => CMP. dCTP + Cytidine <=> dCDP + CMP (R02371). Catalysed by uridine kinase: uck2, uckl1, uck1.
* Cytidine => CMP. dUTP + Cytidine <=> dUDP + CMP (R02372). Catalysed by uridine kinase: uck2, uckl1, uck1.
* CTP => CDP. CTP + H2O <=> CDP + Orthophosphate (R00569, EC 3.6.1.5). Catalysed by apyrase: entpd1, entpd3, entpd8.
* P1,P4-Bis(5'-uridyl) tetraphosphate => UTP. P1,P4-Bis(5'-uridyl) tetraphosphate + H2O <=> UTP + UMP (R00969, EC 3.6.1.17). Catalysed by bis(5'-nucleosidyl)-tetraphosphatase: nudt2 (448765).
* Pseudouridine => Pseudouridine 5'-phosphate. ATP + Pseudouridine <=> ADP + Pseudouridine 5'-phosphate (R03315, EC 2.7.1.83). Catalysed by pseudouridylate synthase / pseudouridine kinase: 100485794.

## Compounds on the reference map, across all species
UDP; DNA; RNA; CMP; CTP; L-Glutamine; UTP; Urea; beta-Alanine; UMP; Uracil; CDP; 5-Phospho-alpha-D-ribose 1-diphosphate; Carbamoyl phosphate; Thymine; Thymidine; 3-Oxopropanoate; dCMP; Orotate; Uridine; (S)-Dihydroorotate; dTDP; dTMP; dUMP; Cytosine; Malonate; 5,6-Dihydrouracil; N-Carbamoyl-L-aspartate; dCTP; dTTP; dUTP; Cytidine; Deoxyuridine; 2-Deoxy-D-ribose 1-phosphate; dCDP; Barbiturate; Deoxycytidine; 3',5'-Cyclic CMP; 3-Hydroxypropanoate; Orotidine 5'-phosphate; Pseudouridine 5'-phosphate; (R)-3-Amino-2-methylpropanoate; dUDP; 3'-UMP; Carbamate; Pseudouridine; Methylmalonate; 2',3'-Cyclic CMP; 2',3'-Cyclic UMP; 5-Methylcytosine; 3-Ureidopropionate; 5-Hydroxymethyldeoxycytidylate; 5-Methylbarbiturate; 3'-CMP; P1,P4-Bis(5'-uridyl) tetraphosphate; 2'-Deoxy-5-hydroxymethylcytidine-5'-diphosphate; 2'-Deoxy-5-hydroxymethylcytidine-5'-triphosphate; 3-Oxo-3-ureidopropanoate; (Z)-3-Ureidoacrylate peracid; (Z)-3-Peroxyaminoacrylate; Aminoacrylate; Ureidoacrylate; 3-Oxo-3-ureidoisobutyrate; (R)-5,6-Dihydrothymine; (R)-3-Ureidoisobutyrate; 3',5'-Cyclic UMP

## Modules complete in this genome
* Pyrimidine degradation, uracil => beta-alanine, thymine => 3-aminoisobutanoate (M00046)
* Pyrimidine ribonucleotide biosynthesis, UMP => UDP/UTP,CDP/CTP (M00052)
* Deoxyribonucleotide biosynthesis, ADP/GDP/CDP/UDP => dATP/dGTP/dCTP/dUTP (M00053)
* Pyrimidine deoxyribonucleotide biosynthesis, UDP => dTTP (M00938)

## Related pathways
* Pentose phosphate pathway; Arginine biosynthesis; Alanine, aspartate and glutamate metabolism; Valine, leucine and isoleucine degradation; beta-Alanine metabolism
